D-ribose degradation in Ureibacillus thermophilus

Class: Carbohydrate metabolism. Proteins placed by automatic annotation (unreviewed entries).

Sub-pathway: D-ribose 5-phosphate from beta-D-ribopyranose
Step 1 of 2: D-ribose pyranase (EC 5.4.99.62). Genes: rbsD (DKZ56_08580, A0A4P6URN0)
  beta-D-ribopyranose = beta-D-ribofuranose [RHEA:25432]
Step 2 of 2: ribokinase (EC 2.7.1.15). Genes: rbsK (DKZ56_08575, A0A4P6UVE5)
  D-ribose + ATP = D-ribose 5-phosphate + ADP + H(+) [RHEA:13697]
